A KEGG organism pathway
Organism: Arachidicoccus ginsenosidimutans (Prokaryotes > Bacteria > Bacteroidota > Arachidicoccus)
Genes are placed on KEGG's reference pathway by orthology. The organism may not use every step.
Only part of this genome's gene assignments is listed here.

[Genes]
- A9P82_06280: isocitrate dehydrogenase [K00031; EC 1.1.1.42]
- A9P82_00695: superoxide dismutase [K04564; EC 1.15.1.1]

This pathway is Peroxisome - Arachidicoccus ginsenosidimutans.
KEGG pathway arb04146
Class: Cellular Processes > Transport and catabolism
